L-isoleucine biosynthesis in Bifidobacterium bombi DSM 19703

Class: Amino-acid biosynthesis. Proteins placed by automatic annotation (unreviewed entries).

Sub-pathway: L-isoleucine from 2-oxobutanoate
Step 1 of 4: acetolactate synthase (EC 2.2.1.6). Genes: BBOMB_0835 (A0A080N318), BBOMB_0834 (A0A080N3D0)
  2 pyruvate + H(+) = (2S)-2-acetolactate + CO2 [RHEA:25249]
Step 2 of 4: ketol-acid reductoisomerase (NADP(+)) (EC 1.1.1.86); ketol-acid reductoisomerase [NAD(P)(+)] (EC 1.1.1.383). Genes: ilvC (BBOMB_1151, A0A080N6M7)
  (2R)-2,3-dihydroxy-3-methylbutanoate + NADP(+) = (2S)-2-acetolactate + NADPH + H(+) [RHEA:22068]
  (2R,3R)-2,3-dihydroxy-3-methylpentanoate + NADP(+) = (S)-2-ethyl-2-hydroxy-3-oxobutanoate + NADPH + H(+) [RHEA:13493]
Step 3 of 4: dihydroxy-acid dehydratase (EC 4.2.1.9). Genes: ilvD (BBOMB_1502, A0A086BNX2)
  (2R)-2,3-dihydroxy-3-methylbutanoate = 3-methyl-2-oxobutanoate + H2O [RHEA:24809]
  (2R,3R)-2,3-dihydroxy-3-methylpentanoate = (S)-3-methyl-2-oxopentanoate + H2O [RHEA:27694]
Step 4 of 4: branched-chain-amino-acid transaminase (EC 2.6.1.42). Genes: BBOMB_0465 (A0A080N2D5)
  L-isoleucine + 2-oxoglutarate = (S)-3-methyl-2-oxopentanoate + L-glutamate [RHEA:24801]
  L-valine + 2-oxoglutarate = 3-methyl-2-oxobutanoate + L-glutamate [RHEA:24813]
  L-leucine + 2-oxoglutarate = 4-methyl-2-oxopentanoate + L-glutamate [RHEA:18321]
